Xylariales sp. AK1849 v1.0 (Plecto1)
====================================

Carbohydrate-active enzymes of this genome, by CAZy family (JGI protein ids).
Taxonomy ID: 1907220
Lineage: cellular organisms; Eukaryota; Opisthokonta; Fungi; Dikarya; Ascomycota; saccharomyceta; Pezizomycotina; leotiomyceta; sordariomyceta; Sordariomycetes; Xylariomycetidae; Xylariales; unclassified Xylariales
PMID: 34797921
Glycoside Hydrolases (GH) in 291 proteins; GlycosylTransferases (GT) in 114 proteins; Polysaccharide Lyases (PL) in 16 proteins; Carbohydrate Esterases (CE) in 27 proteins; Auxiliary Activitys (AA) in 96 proteins; Carbohydrate-Binding Modules (CBM) in 52 proteins

GH1 (3): 92960; 370357; 702141
GH2 (8): 137838; 702800; 717437; 451574; 699175; 417991; 574448; 708205
GH3 (20): 584316; 700793; 708857; 369778; 366532; 152783; 707476; 719532; 725944; 708001; 370461; 153471; 449903; 579261; 598527; 196518; 582679; 175295; 134386; 637297
GH5 (21): 726888; 94233; 332164; 685699; 211269; 710501; 586989; 722905; 326143; 624990; 108823; 157823; 17162; 401658; 314490; 675106; 347092; 607084; 490887; 359667; 574501
GH6 (4): 203367; 258454; 3128; 560769
GH7 (4): 210723; 10199; 459335; 277235
GH10 (3): 580300; 710153; 313369
GH11 (3): 644818; 439806; 345137
GH12 (4): 428787; 404977; 709327; 418832
GH13 (3): 677716; 462630; 365827
GH13+CBM20 (1): 436948
GH13+GH133 (1): 451477
GH15 (1): 677428
GH15+CBM20 (2): 59036; 246432
GH16 (19): 459376; 500343; 721542; 626818; 223573; 588931; 40632; 630184; 345114; 157266; 19261; 83255; 272906; 681979; 592013; 722062; 599022; 561049; 582130
GH17 (7): 685134; 579557; 718502; 461502; 317336; 683801; 483288
GH18 (9): 578283; 713480; 627764; 151014; 586499; 117947; 573841; 686098; 401606
GH18+CBM1 (1): 419093
GH20 (3): 624750; 699259; 632147
GH24 (1): 728656
GH25 (1): 129562
GH26 (1): 727342
GH27 (4): 634751; 365201; 581291; 731324
GH27+CBMnc (1): 439088
GH28 (6): 579220; 263079; 669260; 572860; 593676; 620069
GH29 (2): 363237; 624747
GH30 (3): 592903; 681305; 680675
GH31 (6): 637607; 616810; 191432; 609096; 641204; 688323
GH32 (1): 631051
GH35 (4): 624738; 333259; 704499; 719973
GH36 (2): 59064; 628638
GH37 (2): 591530; 8976
GH38 (1): 695922
GH43 (13): 681881; 176574; 733043; 715429; 644550; 429776; 600445; 726756; 593579; 704030; 684129; 683930; 679842
GH43+CBM35 (3): 682857; 707342; 192193
GH43+CBM66 (1): 618416
GH43+CBM91 (3): 614459; 499677; 254004
GH43+CBMnc (1): 164123
GH45 (1): 189539
GH47 (8): 278640; 582795; 582633; 81265; 400007; 467226; 659601; 699087
GH49 (1): 717276
GH51 (2): 574617; 695992
GH53 (2): 44214; 12601
GH54+CBM42 (1): 617222
GH55 (8): 600500; 669167; 632684; 699895; 593374; 102380; 580323; 681003
GH62 (1): 623634
GH63 (2): 258451; 585888
GH64 (2): 703874; 714582
GH67 (1): 89408
GH71 (2): 109398; 714719
GH72 (4): 572640; 597888; 103200; 574363
GH72+CBM43 (2): 585830; 625305
GH74+CBM1 (1): 285271
GH76 (12): 403572; 596619; 398455; 239843; 681686; 704394; 680049; 78481; 615865; 712176; 580898; 705615
GH78 (7): 700700; 703479; 625588; 643124; 66916; 640118; 173425
GH79 (4): 629872; 690242; 684108; 148836
GH81 (1): 678609
GH92 (9): 212625; 459930; 641805; 313770; 683840; 616229; 708944; 232500; 579426
GH93 (4): 691110; 588355; 319395; 149227
GH94 (1): 91124
GH95 (2): 699326; 323523
GH105 (3): 335255; 500189; 305761
GH114 (1): 710691
GH115 (1): 419765
GH125 (4): 271912; 221870; 611577; 579989
GH128 (5): 366104; 356707; 268937; 700067; 590247
GH131 (2): 174623; 693332
GH132 (2): 677521; 680012
GH135 (2): 212498; 630786
GH146 (1): 655004
GH152 (1): 686020
GH154 (1): 638869
GHnc (6): 585274; 197320; 223082; 696371; 628921; 450673
GT1 (14): 30887; 705394; 684576; 587758; 340797; 598809; 664042; 597609; 579862; 610891; 691040; 16827; 625365; 575228
GT2 (12): 208163; 261866; 691243; 651161; 631456; 698592; 609284; 427193; 730547; 611885; 713211; 583574
GT3 (1): 577784
GT4 (4): 619689; 573971; 142185; 603676
GT8 (5): 583247; 610232; 686912; 703674; 367798
GT15 (6): 246315; 573680; 581609; 108107; 667071; 638728
GT17 (1): 601557
GT20 (3): 88462; 363443; 440043
GT21 (1): 641404
GT22 (4): 263184; 683448; 330558; 677944
GT24 (1): 626964
GT31 (3): 232174; 572995; 574055
GT32 (3): 500047; 297739; 683547
GT33 (1): 700615
GT34 (2): 677456; 711377
GT35 (1): 228804
GT39 (3): 682015; 574012; 605530
GT41 (1): 712514
GT48 (1): 397483
GT50 (1): 582751
GT55 (1): 608716
GT57 (2): 99196; 689134
GT58 (1): 679990
GT59 (1): 264380
GT62 (4): 226867; 597193; 269152; 197446
GT66 (1): 601196
GT69 (4): 285111; 285575; 9110; 704473
GT71 (4): 69562; 103326; 460495; 690909
GT76 (1): 173295
GT90 (7): 694988; 1229; 703748; 267822; 705143; 694528; 700843
GT139 (1): 641771
GTnc (19): 586708; 71849; 637217; 204881; 686461; 672246; 434415; 581117; 588386; 685679; 732762; 581766; 500297; 594703; 721320; 190808; 627203; 699053; 79782
PL1 (4): 690177; 414156; 192344; 635111
PL3 (3): 376415; 691066; 690112
PL4 (6): 617840; 701011; 313326; 233742; 17539; 407266
PL26 (1): 459101
PL35 (1): 712668
PL42 (1): 724834
CE1 (2): 432317; 44192
CE4 (3): 601657; 683574; 262163
CE4+CBM18 (1): 282431
CE5 (7): 693090; 722117; 719109; 678678; 32511; 612697; 726112
CE8 (4): 574634; 666316; 470389; 667687
CE9 (1): 681075
CE12 (3): 637947; 641457; 617255
CE15 (1): 655584
CE16 (3): 681840; 630284; 440402
CEnc (1): 593664
AA1 (13): 694072; 109440; 679044; 679034; 174598; 596799; 609528; 463267; 576726; 604567; 184536; 687017; 700882
AA2 (5): 722115; 705366; 687974; 631538; 454092
AA3 (20): 380678; 109263; 105047; 605889; 620107; 713436; 644518; 626435; 597980; 708583; 33759; 252915; 708039; 607731; 625015; 718765; 333642; 595879; 683245; 439566
AA4 (3): 613832; 314997; 459532
AA5 (4): 591879; 712674; 601805; 646444
AA6 (1): 144382
AA7 (2): 67925; 711875
AA8 (4): 279368; 593474; 316826; 687055
AA8+AA3 (2): 620401; 211200
AA8+AA3+CBM1 (1): 269224
AA9 (19): 415450; 712929; 620111; 593830; 593853; 681156; 717288; 714909; 701177; 615996; 450895; 458713; 703504; 722851; 366087; 389775; 699995; 317716; 175123
AA9+CBM1 (3): 698636; 488744; 713280
AA11 (6): 294588; 726500; 637482; 589099; 593437; 604608
AA12 (2): 633784; 166634
AA13+CBM20 (2): 269466; 715494
AA16 (4): 636870; 175313; 702109; 592367
AAnc (1): 678995
CBM1+GH5 (2): 103617; 212511
CBM18 (1): 590895
CBM18+CBM18+CBM18+CBM18+CBM18+CBM18+CBM18+CBM18+CBM18 (1): 713483
CBM18+CBM18+GH18 (4): 712000; 676758; 659563; 265981
CBM18+CBM18+GH18+CBM18+CBM18 (1): 71969
CBM18+CE4 (1): 264509
CBM18+GH16 (1): 581796
CBM18+GH18 (1): 719612
CBM21 (1): 701264
CBM32+AA5 (1): 188588
CBM48 (2): 294298; 216250
CBM48+GH13 (1): 648051
CBM50 (3): 613690; 644754; 589978
CBM50+CBM50 (1): 697065
CBM50+CBM50+CBM18+CBM18 (1): 639945
CBM50+CBM50+CBM50 (1): 646066
CBM50+CBM50+CBM50+CBM18+CBM18 (1): 265966
CBM63 (2): 726414; 106291